Organism: Tautonia sociabilis. Proteins placed by automatic annotation (unreviewed entries).

Sub-pathway: L-serine from 3-phospho-D-glycerate
Step 1 of 3: phosphoglycerate dehydrogenase (EC 1.1.1.95); 2-oxoglutarate reductase (EC 1.1.1.399). Genes: TsocGM_18325 (A0A432MG74)
  (2R)-3-phosphoglycerate + NAD(+) = 3-phosphooxypyruvate + NADH + H(+) [RHEA:12641]
  (R)-2-hydroxyglutarate + NAD(+) = 2-oxoglutarate + NADH + H(+) [RHEA:49612]

Pathway: L-serine biosynthesis (amino-acid biosynthesis) in Tautonia sociabilis.
